Organism: Rhodobacter ferrooxidans. Proteins placed by automatic annotation (unreviewed entries).

Sub-pathway: CDP-diacylglycerol from sn-glycerol 3-phosphate
Step 1 of 3: glycerol-3-phosphate 1-O-acyltransferase (EC 2.3.1.15). Genes: Rsw2DRAFT_2536 (C8S3A8)
  sn-glycerol 3-phosphate + an acyl-CoA = a 1-acyl-sn-glycero-3-phosphate + CoA [RHEA:15325]
Step 3 of 3: phosphatidate cytidylyltransferase (EC 2.7.7.41). Genes: Rsw2DRAFT_1866 (C8S1D8)
  a 1,2-diacyl-sn-glycero-3-phosphate + CTP + H(+) = a CDP-1,2-diacyl-sn-glycerol + diphosphate [RHEA:16229]

Pathway: CDP-diacylglycerol biosynthesis (phospholipid metabolism) in Rhodobacter ferrooxidans.
